Organism: Dongshaea marina DM2, genome GCF_003072645.1 (Gammaproteobacteria); 14 of 15 orthologous groups of one pathway present.

- AccA, Acetyl-CoA carboxylase alpha subunit (COG0825; EC 6.4.1.2): DB847_RS18605 (WP_108652044.1, 318 aa)
- AccB, Biotin carboxyl carrier protein (COG0511): DB847_RS18575 (WP_108652039.1, 148 aa), DB847_RS20395 (WP_108652327.1, 599 aa)
- AccC, Biotin carboxylase (COG0439; EC 6.3.4.14): DB847_RS18570 (WP_108652038.1, 446 aa)
- AccD, Acetyl-CoA carboxylase beta subunit (COG0777; EC 6.4.1.2): DB847_RS15535 (WP_108651515.1, 299 aa)
- FabD, Malonyl CoA-acyl carrier protein transacylase (COG0331; EC 2.3.1.39): DB847_RS11300 (WP_108650776.1, 312 aa)
- FabH, 3-oxoacyl-[acyl-carrier-protein] synthase III (COG0332; EC 2.3.1.41;EC 2.3.1.180): DB847_RS04600 (WP_108649650.1, 159 aa), DB847_RS04605 (WP_108649651.1, 225 aa), DB847_RS11295 (WP_108650775.1, 319 aa)
- FabG, 3-oxoacyl-[acyl-carrier-protein] reductase (COG1028; EC 1.1.1.100): DB847_RS04975 (WP_199911732.1, 262 aa), DB847_RS05750 (WP_108649832.1, 233 aa), DB847_RS06170 (WP_108649898.1, 249 aa), DB847_RS08325 (WP_108650266.1, 255 aa), DB847_RS11305 (WP_108650777.1, 244 aa), DB847_RS13140 (WP_159084605.1, 243 aa), DB847_RS13210 (WP_108651122.1, 261 aa), DB847_RS15025 (WP_108651433.1, 221 aa), DB847_RS15655 (WP_234418416.1, 236 aa), DB847_RS16595 (WP_108651703.1, 233 aa), DB847_RS23090 (WP_108652775.1, 263 aa), DB847_RS23490 (WP_108652843.1, 241 aa), DB847_RS24605 (WP_159084798.1, 51 aa)
- FabA, 3-hydroxymyristoyl/3-hydroxydecanoyl-[acyl carrier protein] dehydratase (COG0764; EC 4.2.1.59): DB847_RS11915 (WP_108650895.1, 180 aa), DB847_RS18630 (WP_108652049.1, 153 aa), DB847_RS23535 (WP_108652852.1, 117 aa)
- FabB, 3-oxoacyl-[acyl-carrier-protein] synthase (COG0304; EC 2.3.1.41): DB847_RS11315 (WP_108650779.1, 412 aa), DB847_RS15565 (WP_108651521.1, 404 aa), DB847_RS23485 (WP_108652842.1, 407 aa), DB847_RS23500 (WP_108652845.1, 394 aa)
- PaaJ, Acetyl-CoA acetyltransferase (COG0183; EC 2.3.1.9): DB847_RS06110 (WP_108649891.1, 406 aa), DB847_RS13235 (WP_108651126.1, 395 aa), DB847_RS13495 (WP_199911570.1, 295 aa), DB847_RS21725 (WP_108652541.1, 381 aa), DB847_RS26090 (WP_199911571.1, 83 aa)
- FadB, 3-hydroxyacyl-CoA dehydrogenase (COG1250; EC 1.1.1.35): DB847_RS09065 (WP_108650393.1, 330 aa), DB847_RS13490 (WP_108651167.1, 775 aa)
- CaiD, Enoyl-CoA hydratase/carnithine racemase (COG1024; EC 4.2.1.17;EC 4.2.1.149): DB847_RS03845 (WP_108649529.1, 564 aa), DB847_RS08530 (WP_108650295.1, 259 aa), DB847_RS13490 (WP_108651167.1, 775 aa), DB847_RS14565 (WP_234418626.1, 196 aa)
- CaiA, Acyl-CoA dehydrogenase (COG1960; EC 1.3.99.-): DB847_RS13485 (WP_108651166.1, 805 aa)
- AcpP, Acyl carrier protein (COG0236): DB847_RS11310 (WP_108650778.1, 78 aa), DB847_RS17355 (WP_108651837.1, 944 aa), DB847_RS23550 (WP_108652855.1, 82 aa), DB847_RS23555 (WP_108652856.1, 84 aa)
Not found in this genome: FabI (COG0623)

Pathway or system: Fatty acids biosynthesis.
